Porphyrin metabolism - Oerskovia sp. KBS0722
KEGG pathway oek00860
Organism: Oerskovia sp. KBS0722 (Prokaryotes > Bacteria > Actinomycetota > Oerskovia)
Projected from a reference pathway through KEGG orthologs, so not all of it need apply to this organism.
Class: Metabolism > Metabolism of cofactors and vitamins

Porphyrins are a group of chemical compounds with the backbone ring structure consisting of four linked pyrrole units. Metal complexes of porphyrins, as well as those of corrinoids with the one-carbon shorter ring structure, play important biological roles. They include iron-containing heme, magnesium-containing chlorophyll, nickel-containing coenzyme F430 and cobalt-containing cobamide (such as vitamin B12 coenzyme) as shown in this map.

## Heme biosynthesis, bacteria, glutamyl-tRNA => coproporphyrin III => heme (module M00926, complete in this genome)
(1) L-Glutamyl-tRNA(Glu) => (S)-4-Amino-5-oxopentanoate. L-Glutamyl-tRNA(Glu) + NADPH + H+ <=> (S)-4-Amino-5-oxopentanoate + tRNA(Glu) + NADP+ (R04109, EC 1.2.1.70). Catalysed by glutamyl-tRNA reductase: FFI11_002205.
(2) (S)-4-Amino-5-oxopentanoate => 5-Aminolevulinate. 5-Aminolevulinate <=> (S)-4-Amino-5-oxopentanoate (R02272, EC 5.4.3.8). Catalysed by glutamate-1-semialdehyde 2,1-aminomutase: hemL (FFI11_002235).
(3) 5-Aminolevulinate => Porphobilinogen. 2 5-Aminolevulinate <=> Porphobilinogen + 2 H2O (R00036, EC 4.2.1.24). Catalysed by porphobilinogen synthase: hemB (FFI11_002230).
(4) Porphobilinogen => Hydroxymethylbilane. 4 Porphobilinogen + H2O <=> Hydroxymethylbilane + 4 Ammonia (R00084, EC 2.5.1.61). Catalysed by hydroxymethylbilane synthase: hemC (FFI11_002220).
(5) Hydroxymethylbilane => Uroporphyrinogen III. Hydroxymethylbilane <=> Uroporphyrinogen III + H2O (R03165, EC 4.2.1.75). Catalysed by uroporphyrinogen-III synthase: FFI11_002225.
(6) Uroporphyrinogen III => Coproporphyrinogen III. Uroporphyrinogen III <=> Coproporphyrinogen III + 4 CO2 (R03197, EC 4.1.1.37). Catalysed by uroporphyrinogen decarboxylase: hemE (FFI11_002210).
(7) Coproporphyrinogen III => Coproporphyrin III. Coproporphyrinogen III + 3 Oxygen <=> Coproporphyrin III + 3 Hydrogen peroxide (R04178, EC 1.3.3.15). Catalysed by protoporphyrinogen/coproporphyrinogen III oxidase: FFI11_002215.
(8) Coproporphyrin III => Fe-coproporphyrin III. Fe-coproporphyrin III + 2 H+ <=> Coproporphyrin III + Fe2+ (R11329, EC 4.99.1.9). Catalysed by protoporphyrin/coproporphyrin ferrochelatase: FFI11_018335.
(9) Fe-coproporphyrin III => Heme. Fe-coproporphyrin III + 2 Hydrogen peroxide <=> Heme + 2 CO2 + 4 H2O (R11522, EC 1.3.98.5). Catalysed by hydrogen peroxide-dependent heme synthase: FFI11_018330.

## Siroheme biosynthesis, glutamyl-tRNA => siroheme (module M00846, complete in this genome)
(1) L-Glutamyl-tRNA(Glu) => (S)-4-Amino-5-oxopentanoate. Reaction R04109 (FFI11_002205), as in step 1 of module M00926.
(2) (S)-4-Amino-5-oxopentanoate => 5-Aminolevulinate. Reaction R02272 (hemL), as in step 2 of module M00926.
(3) 5-Aminolevulinate => Porphobilinogen. Reaction R00036 (hemB), as in step 3 of module M00926.
(4) Porphobilinogen => Hydroxymethylbilane. Reaction R00084 (hemC), as in step 4 of module M00926.
(5) Hydroxymethylbilane => Uroporphyrinogen III. Reaction R03165 (FFI11_002225), as in step 5 of module M00926.
(6) Uroporphyrinogen III => Precorrin 2. 2 S-Adenosyl-L-methionine + Uroporphyrinogen III <=> 2 S-Adenosyl-L-homocysteine + Precorrin 2 (R03194, EC 2.1.1.107). Catalysed by uroporphyrin-III C-methyltransferase / precorrin-2 dehydrogenase / sirohydrochlorin ferrochelatase: cobA (FFI11_009050).
(7) Precorrin 2 => Sirohydrochlorin. Precorrin 2 + NAD+ <=> Sirohydrochlorin + NADH + H+ (R03947, EC 1.3.1.76). Catalysed by uroporphyrin-III C-methyltransferase / precorrin-2 dehydrogenase / sirohydrochlorin ferrochelatase: cobA.
(8) Sirohydrochlorin => Siroheme. Siroheme + 2 H+ <=> Fe2+ + Sirohydrochlorin (R02864, EC 4.99.1.4). Catalysed by uroporphyrin-III C-methyltransferase / precorrin-2 dehydrogenase / sirohydrochlorin ferrochelatase: cobA.

## Heme biosynthesis, plants and bacteria, glutamate => heme (module M00121, partly present)
(1) L-Glutamate => L-Glutamyl-tRNA(Glu). tRNA(Glu) + L-Glutamate + ATP <=> L-Glutamyl-tRNA(Glu) + Diphosphate + AMP (R05578, EC 6.1.1.17). Catalysed by glutamyl-tRNA synthetase: FFI11_009945.
(2) L-Glutamyl-tRNA(Glu) => (S)-4-Amino-5-oxopentanoate. Reaction R04109 (FFI11_002205), as in step 1 of module M00926.
(3) (S)-4-Amino-5-oxopentanoate => 5-Aminolevulinate. Reaction R02272 (hemL), as in step 2 of module M00926.
(4) 5-Aminolevulinate => Porphobilinogen. Reaction R00036 (hemB), as in step 3 of module M00926.
(5) Porphobilinogen => Hydroxymethylbilane. Reaction R00084 (hemC), as in step 4 of module M00926.
(6) Hydroxymethylbilane => Uroporphyrinogen III. Reaction R03165 (FFI11_002225), as in step 5 of module M00926.
(7) Uroporphyrinogen III => Coproporphyrinogen III. Reaction R03197 (hemE), as in step 6 of module M00926.
(8) Coproporphyrinogen III => Protoporphyrinogen IX. Reaction R03220 or R06895. No gene is listed for this step.
(9) Protoporphyrinogen IX => Protoporphyrin. Protoporphyrinogen IX + 3 Oxygen <=> Protoporphyrin + 3 Hydrogen peroxide (R03222, EC 1.3.3.4). Catalysed by protoporphyrinogen/coproporphyrinogen III oxidase: FFI11_002215.
(10) Protoporphyrin => Heme. Protoporphyrin + Fe2+ <=> Heme + 2 H+ (R00310, EC 4.98.1.1). Catalysed by protoporphyrin/coproporphyrin ferrochelatase: FFI11_018335.

## Further reactions
N1-(5-Phospho-alpha-D-ribosyl)-5,6-dimethylbenzimidazole => alpha-Ribazole. N1-(5-Phospho-alpha-D-ribosyl)-5,6-dimethylbenzimidazole + H2O <=> alpha-Ribazole + Orthophosphate (R04594, EC 3.1.3.73). Catalysed by ribonuclease H / adenosylcobalamin/alpha-ribazole phosphatase: FFI11_015315.
Uroporphyrinogen I => Coproporphyrinogen I. Uroporphyrinogen I <=> Coproporphyrinogen I + 4 CO2 (R04972, EC 4.1.1.37). Catalysed by uroporphyrinogen decarboxylase: hemE.
Fe2+ => Fe3+. Oxygen + 4 Fe2+ + 4 H+ <=> 4 Fe3+ + 2 H2O (R00078, EC 1.16.3.1). Catalysed by bacterioferritin B: FFI11_017825.
Biliverdin => Bilirubin. Bilirubin + Oxidised coenzyme F420-(gamma-Glu)n <=> Biliverdin + Reduced coenzyme F420-(gamma-Glu)n (R12481, EC 1.3.98.-). Catalysed by F420H(2)-dependent biliverdin reductase: FFI11_011765.
Heme => Heme O. Heme + H2O + trans,trans-Farnesyl diphosphate <=> Heme O + Diphosphate (R07411, EC 2.5.1.141). Catalysed by heme o synthase: FFI11_013110.
Heme O => Heme A. Heme O + H2O + 2 Acceptor <=> Heme A + 2 Reduced acceptor (R07412, EC 1.17.99.9). Catalysed by heme a synthase: FFI11_012125.
Heme => Biliverdin + Fe2+. Heme + 6 Reduced ferredoxin + 3 Oxygen + 6 H+ <=> Biliverdin + Fe2+ + CO + 6 Oxidized ferredoxin + 3 H2O (R11579, EC 1.14.15.20). Catalysed by heme oxygenase (biliverdin-producing, ferredoxin): FFI11_001775.

## Modules complete in this genome
Siroheme biosynthesis, glutamyl-tRNA => siroheme (M00846)
Heme biosynthesis, bacteria, glutamyl-tRNA => coproporphyrin III => heme (M00926)
